A KEGG organism pathway
Organism: Kitasatospora hibisci (Prokaryotes > Bacteria > Actinomycetota > Kitasatospora)
Genes are placed on KEGG's reference pathway by orthology. The organism may not use every step.
Only part of this genome's gene assignments is listed here.

Genes:
- ligD (ACF9IK_32250): bifunctional non-homologous end joining protein LigD [K01971; EC 6.5.1.1]

The pathway described above: Non-homologous end-joining - Kitasatospora hibisci
KEGG pathway knb03450
Class: Genetic Information Processing > Replication and repair

Nonhomologous end joining (NHEJ) eliminates DNA double-strand breaks (DSBs) by direct ligation. NHEJ involves binding of the KU heterodimer to double-stranded DNA ends, recruitment of DNA-PKcs (MRX complex in yeast), processing of ends, and recruitment of the DNA ligase IV (LIG4)-XRCC4 complex, which brings about ligation. A recent study shows that bacteria accomplish NHEJ using just two proteins (Ku and DNA ligase), whereas eukaryotes require many factors. NHEJ repairs DSBs at all stages of the cell cycle, bringing about the ligation of two DNA DSBs without the need for sequence homology, and so is error-prone.
